Organism: Mus musculus (translated from human by orthology)
Evidence: text mining, prediction, high-throughput screens or automatic expansion of pathway diagrams; not curated as such by hand

Text-mined or predicted regulation:
- Transcription factors without a cited paper, each regulates transcription of [this gene product]: Cebpa, Ctcf, Egr1, Esr1, Gata2, Gata3, Hnf4a, Prdm14, Stat1, Vdr [PAZAR, DoRothEA confidence D]; Ep300, Fosl1, Jund [ENCODE-distal]; Fos [ENCODE-distal, PAZAR, DoRothEA confidence D]; Foxa1 [JASPAR, PAZAR, ReMap, DoRothEA confidence B]; Foxa2, Gata6, Hnf1b, Klf3, Mbd1, Meis2, Nanog, Pax8, Pgr, Sox13, Tead2, Tead4, Twist1 [ReMap, DoRothEA confidence D]; Mitf [ARACNe-GTEx, PAZAR, DoRothEA confidence D]; Onecut1 [JASPAR, ReMap, DoRothEA confidence C]; Tfap2c [JASPAR, PAZAR, DoRothEA confidence C]

Target: Wwc2
Identifier: Q6NXJ0
Protein name: Protein WWC2